EMBL GEMs Rhodococcus aetherivorans IcdP1: Aromatic Compounds Degradation, Toluene Pathway
Organism: Rhodococcus aetherivorans IcdP1
25 reactions and 13 genes.
The model file names no subsystems; reactions are grouped by the subsystem or pathway that their identifiers have in BiGG, VMH, KEGG or MetaCyc, so a group may be only a fragment of its pathway.

reaction | equation | compartment | EC | gene rule | PMID
Catechol 2 3 dioxygenase | O2 + Catechol -> 2-Hydroxymuconate semialdehyde | cytosol | 1.13.11.2 | WP_050034314.1 | -
2 Hydroxymuconate semialdehyde | H2O + NAD+ + 2-Hydroxymuconate semialdehyde -> 3 H+ + NADH + 2-Hydroxymuconate | cytosol | 1.2.1.85 | WP_006933898.1 | -
4 oxalocrotonate tautomerase | 2-Hydroxymuconate <-> 4-oxalocrotonate | cytosol | 5.3.2.6 | - | -
4 oxalocrotonate decarboxylase | H+ + 4-oxalocrotonate -> CO2 + 2-Oxopent-4-enoate | cytosol | - | trhA | -
2 hydroxymuconic semi aldehyde | H2O + 2-Hydroxymuconate semialdehyde -> Formate + 2 H+ + 2-Oxopent-4-enoate | cytosol | 3.7.1.9 | WP_050034311.1 | -
Toluene monooxygenase  pWW0 | H+ + NADH + O2 + M-Xylene -> H2O + NAD+ + 3-methylbenzyl alcohol | cytosol | 1.14.13.- | WP_037200669.1 and WP_050035908.1 | -
Benzyl alcohol dehydrogenase | NAD+ + 3-methylbenzyl alcohol -> H+ + NADH + 3-Methylbenzaldehyde | cytosol | 1.1.1.90 | WP_050034471.1 | -
Benzaldehyde dehydrogenase | H2O + NAD+ + 3-Methylbenzaldehyde -> 2 H+ + NADH + M-toluate | cytosol | 1.2.1.28, 1.2.1.3, 1.2.1.7 | WP_050034906.1 | -
Benzoate 1 2 dioxygenase | H+ + NADH + O2 + M-toluate -> NAD+ + 1,2-Dihydroxy-3-methylcyclohexa-3,5-dienecarboxylate | cytosol | 1.14.12.- | WP_043801240.1 and benB | -
1 2 dihydrodihydroxybenzoate dehydrogenase | NAD+ + 1,2-Dihydroxy-3-methylcyclohexa-3,5-dienecarboxylate -> CO2 + NADH + 3-Methylcatechol | cytosol | 1.3.1.- | WP_006946217.1 | -
Catechol 2 3 dioxygenase  m xylene | O2 + 3-Methylcatechol -> H+ + 2-Hydroxy-6-keto-2,4-heptadienoate | cytosol | 1.13.11.2 | WP_050034314.1 | -
2 hydroxymuconic semi aldehyde  m xylene | H2O + 2-Hydroxy-6-keto-2,4-heptadienoate -> Acetate + H+ + 2-Oxopent-4-enoate | cytosol | 3.7.1.- | WP_050034311.1 | -
Toluene monooxygenase  pWW0 | H+ + NADH + O2 + P-methyltoluene -> H2O + NAD+ + 4-methylbenzyl alcohol | cytosol | 1.14.13.- | WP_037200669.1 and WP_050035908.1 | -
Benzyl alcohol dehydrogenase | NAD+ + 4-methylbenzyl alcohol -> H+ + NADH + P-methylbenzaldehyde | cytosol | 1.1.1.90 | WP_050034471.1 | -
Benzaldehyde dehydrogenase | H2O + NAD+ + P-methylbenzaldehyde -> 2 H+ + NADH + P-toluate | cytosol | 1.2.1.28, 1.2.1.3, 1.2.1.7 | WP_050034906.1 | -
Benzoate 1 2 dioxygenase | H+ + NADH + O2 + P-toluate -> NAD+ + Cis-1,2-Dihydroxy-4-methylcyclohexa-3,5-diene-1-carboxylate | cytosol | 1.14.12.- | WP_043801240.1 and benB | -
1 2 dihydrodihydroxybenzoate dehydrogenase | NAD+ + Cis-1,2-Dihydroxy-4-methylcyclohexa-3,5-diene-1-carboxylate -> CO2 + NADH + 4-Methylcatechol | cytosol | 1.3.1.67 | WP_006946217.1 | -
Catechol 2 3 dioxygenase | O2 + 4-Methylcatechol -> H+ + 2-Hydroxy-5-methyl-cis,cis-muconic semialdehyde | cytosol | 1.13.11.2 | WP_050034314.1 | -
2 Hydroxymuconate semialdehyde | H2O + NAD+ + 2-Hydroxy-5-methyl-cis,cis-muconic semialdehyde -> 2 H+ + NADH + 2-Hydroxy-5-methyl-cis,cis-muconate | cytosol | 1.2.1.85 | WP_006933898.1 | -
4 oxalocrotonate tautomerase  pXylene | 2-Hydroxy-5-methyl-cis,cis-muconate <-> 2-oxo-5-methyl-cis-muconate | cytosol | 5.3.2.6 | - | -
4 oxalocrotonate decarboxylase p xylene | H+ + 2-oxo-5-methyl-cis-muconate -> CO2 + 2-Hydroxy-cis-hex-2,4-dienoate | cytosol | 4.1.1.77 | trhA | -
2 oxopent 4 enoate hydratase p xylene | H2O + 2-Hydroxy-cis-hex-2,4-dienoate -> 4-Hydroxy-2-oxohexanoic acid | cytosol | 4.2.1.132 | OCS65_RS20850 | -
4-hydroxy-2-oxopentanoate aldolase(p-xylene) | 4-Hydroxy-2-oxohexanoic acid -> Propanal + Pyruvate | cytosol | 4.1.3.43 | dmpG | -
2 hydroxymuconic semi aldehyde  p xylene | H2O + 2-Hydroxy-5-methyl-cis,cis-muconic semialdehyde -> Formate + H+ + 2-Hydroxy-cis-hex-2,4-dienoate | cytosol | 3.7.1.9 | WP_050034311.1 | -
Toluene monooxygenase  pWW0 | H+ + NADH + O2 + Toluene -> H2O + NAD+ + Benzyl alcohol | cytosol | 1.14.13, 1.14.13. | WP_037200669.1 and WP_050035908.1 | -